16bestgem Nannochloropsis gaditana: ubiquinol-10 biosynthesis (eukaryotic)
Organism: Microchloropsis gaditana
6 reactions and 12 genes.

- (2E,6E)-farnesyl diphosphate + 7 3-methylbut-3-en-1-yl diphosphate → all-trans-decaprenyl diphosphate + 7 diphosphate in the cytosol. decaprenyl-diphosphate synthase subunit 1, encoded by Naga_100004g170.
- all-trans-decaprenyl diphosphate + 4-Hydroxybenzoate → 4-hydroxy-3-decaprenylbenzoate + diphosphate in the cytosol. 4-hydroxybenzoate polyprenyl transferase, encoded by Naga_100123g4.
- 4-hydroxy-3-decaprenylbenzoate + dioxygen + NADPH + H+ → 3,4-dihydroxy-5-all-trans-decaprenylbenzoate + H2O + NADP+ in the cytosol. ubiquinone biosynthesis monooxygenase coq6, encoded by Naga_100006g73.
- S-adenosyl-L-methionine + 3,4-dihydroxy-5-all-trans-decaprenylbenzoate → H+ + 3-methoxy-4-hydroxy-5-all-trans-decaprenylbenzoate + S-adenosyl-L-homocysteine in the cytosol. 3-decaprenyl-4,5-dihydroxybenzoate methyltransferase, encoded by (Naga_100398g3) or (Naga_100318g3).
- S-adenosyl-L-methionine + all trans-decaprenyl-2-methoxy-6-1,4-benzoquinol → H+ + 6-methoxy-3-methyl-2-all-trans-decaprenyl-1,4-benzoquinol + S-adenosyl-L-homocysteine in the cytosol. RXN-9235, encoded by (Naga_100741g3) or (Naga_100144g6) or (Naga_100044g4 and Naga_100084g14) or (Naga_100031g7) or (Naga_100285g8) or (Naga_100004g58).
- S-adenosyl-L-methionine + 3-demethylubiquinol-10 → H+ + ubiquinol-10 + S-adenosyl-L-homocysteine in the cytosol. 3-demethylubiquinone-9 3-methyltransferase, encoded by Naga_100398g3.